(R)-pantothenate biosynthesis in Pseudomonas moraviensis

Class: Cofactor biosynthesis. Proteins placed by automatic annotation (unreviewed entries).

Sub-pathway: (R)-pantoate from 3-methyl-2-oxobutanoate
Step 1 of 2: 3-methyl-2-oxobutanoate hydroxymethyltransferase (EC 2.1.2.11). Genes: panB (CKQ80_18630, A0A2A2PP28)
  (6R)-5,10-methylene-5,6,7,8-tetrahydrofolate + 3-methyl-2-oxobutanoate + H2O = 2-dehydropantoate + (6S)-5,6,7,8-tetrahydrofolate [RHEA:11824]
Step 2 of 2: 2-dehydropantoate 2-reductase (EC 1.1.1.169). Genes: CKQ80_20645 (A0A2A2PQ63), CKQ80_22690 (A0A2A2PS02)
  (R)-pantoate + NADP(+) = 2-dehydropantoate + NADPH + H(+) [RHEA:16233]

Sub-pathway: beta-alanine from L-aspartate
Step 1 of 1: aspartate 1-decarboxylase (EC 4.1.1.11). Genes: panD (CKQ80_18620, A0A2A2PP43)
  L-aspartate + H(+) = beta-alanine + CO2 [RHEA:19497]

Sub-pathway: (R)-pantothenate from (R)-pantoate and beta-alanine
Step 1 of 1: pantoate--beta-alanine ligase (AMP-forming) (EC 6.3.2.1). Genes: panC (CKQ80_18625, A0A2A2PP98)
  (R)-pantoate + beta-alanine + ATP = (R)-pantothenate + AMP + diphosphate + H(+) [RHEA:10912]
